Carbohydrates and related molecules in Mariniphaga anaerophila DSM 26910
Subsystem of EMBL GEMs Mariniphaga anaerophila DSM 26910, a genome-scale metabolic model of Mariniphaga anaerophila DSM 26910. It holds 6 reactions and 2 genes.
The model file names no subsystems; reactions are grouped by the subsystem or pathway that their identifiers have in BiGG, VMH, KEGG or MetaCyc, so a group may be only a fragment of its pathway.

1. Aldehyde dehydrogenase  aminoacetaldehyde  NAD
   H2O + NAD+ + Aminoacetaldehyde -> Glycine + H+ + NADH  (cytosol)

2. Arabinose reductase, EC 1.1.1.2, 1.1.1.21
   L-Arabinose + H+ + NADPH <-> NADP+ + L Arabinitol  (cytosol)
   Genes: WP_073001922.1

3. Gluconokinase, EC 2.7.1.12
   ATP + D Gluconate -> 6-Phospho-D-gluconate + ADP + H+  (cytosol)

4. Alpha N arabinofuranosidase
   3 H2O + Alpha L Arabinan -> 3 L-Arabinose  (extracellular space)
   Genes: WP_083570629.1

5. Methyl cis aconitase
   2-Methylcitrate <-> Methylisocitrate  (cytosol)

6. B phosphoglucomutase, EC 5.4.2.6
   Beta D glucose 6 phosphate <-> Beta D Glucose 1 phosphate  (cytosol)